Pathway: Cyanoamino acid metabolism - Vulcanisaeta moutnovskia
KEGG pathway vmo00460
Organism: Vulcanisaeta moutnovskia (Prokaryotes > Archaea > Thermoproteota > Vulcanisaeta)
Genes are placed on KEGG's reference pathway by orthology. The organism may not use every step.
Class: Metabolism > Metabolism of other amino acids

[Reactions]
L-Asparagine => L-Aspartate. L-Asparagine + H2O <=> L-Aspartate + Ammonia (R00485, EC 3.5.1.1). Catalysed by L-asparaginase / beta-aspartyl-peptidase: VMUT_0199.
3-Cyano-L-alanine => gamma-Glutamyl-beta-cyanoalanine. 3-Cyano-L-alanine + L-Glutamate <=> gamma-Glutamyl-beta-cyanoalanine + H2O (R03970, EC 2.3.2.2). Catalysed by gamma-glutamyltranspeptidase / glutathione hydrolase: VMUT_0918.
3-Aminopropiononitrile => gamma-Glutamyl-beta-aminopropiononitrile. 3-Aminopropiononitrile + L-Glutamate <=> gamma-Glutamyl-beta-aminopropiononitrile + H2O (R03971, EC 2.3.2.2). Catalysed by gamma-glutamyltranspeptidase / glutathione hydrolase: VMUT_0918.
Glycine <=> L-Serine. 5,10-Methylenetetrahydrofolate + Glycine + H2O <=> Tetrahydrofolate + L-Serine (R00945, EC 2.1.2.1). Catalysed by glycine hydroxymethyltransferase: VMUT_0095.
